Urate degradation in Aspergillus chevalieri

Class: Purine metabolism. Proteins placed by automatic annotation (unreviewed entries).

Sub-pathway: (S)-allantoin from urate
Step 1 of 3: factor independent urate hydroxylase (EC 1.7.3.3). Genes: ACHE_40565A (A0A7R7VNR7)
  urate + O2 + H2O = 5-hydroxyisourate + H2O2 [RHEA:21368]
